Purine catabolism in Barnesiella intestinihominis ERR1203957
Subsystem of AGORA2 Barnesiella intestinihominis ERR1203957, a genome-scale metabolic model of Barnesiella intestinihominis ERR1203957, version 2.01. It holds 8 reactions and 6 genes.

1. 5aizc decarboxylase, EC 4.1.1.21
   5-amino-1-(5-phospho-D-ribosyl)imidazole-4-carboxylate + proton => 5-amino-1-(5-phospho-D-ribosyl)imidazole + Carbon dioxide  (cytosol)
   Genes: (unknown gene and ERR1203957.contigs.RAST.CDS.1323) or ERR1203957.contigs.RAST.CDS.1323

2. 5-Nucleotidase (IMP), EC 3.1.3.5, 3.1.3.99
   Water + IMP => Inosine + hydrogenphosphate  (cytosol)
   Genes: ERR1203957.contigs.RAST.CDS.2060 or ERR1203957.contigs.RAST.CDS.2059

3. Purine-Nucleoside Phosphorylase (Inosine), EC 2.4.2.1, 2.4.2.15
   Inosine + hydrogenphosphate <=> Hypoxanthine + alpha-D-Ribose 1-phosphate  (cytosol)
   Genes: ERR1203957.contigs.RAST.CDS.2737 or ERR1203957.contigs.RAST.CDS.1503

4. Purine-Nucleoside Phosphorylase (Deoxyinosine), EC 2.4.2.1, 2.4.2.4
   Deoxyinosine + hydrogenphosphate <=> 2-Deoxy-D-ribose 1-phosphate + Hypoxanthine  (cytosol)
   Genes: ERR1203957.contigs.RAST.CDS.1503 or ERR1203957.contigs.RAST.CDS.2737

5. Purine-Nucleoside Phosphorylase (Deoxyadenosine), EC 2.4.2.1
   2-deoxyadenosine + hydrogenphosphate <=> 2-Deoxy-D-ribose 1-phosphate + Adenine  (cytosol)
   Genes: ERR1203957.contigs.RAST.CDS.2737 or ERR1203957.contigs.RAST.CDS.1503

6. Purine-Nucleoside Phosphorylase (Deoxyguanosine), EC 2.4.2.1, 2.4.2.4
   Deoxyguanosine + hydrogenphosphate <=> 2-Deoxy-D-ribose 1-phosphate + Guanine  (cytosol)
   Genes: ERR1203957.contigs.RAST.CDS.2737 or ERR1203957.contigs.RAST.CDS.1503

7. Purine-Nucleoside Phosphorylase (Guanosine), EC 2.4.2.1, 2.4.2.15
   Guanosine + hydrogenphosphate <=> Guanine + alpha-D-Ribose 1-phosphate  (cytosol)
   Genes: ERR1203957.contigs.RAST.CDS.2737 or ERR1203957.contigs.RAST.CDS.1503

8. Xanthine phosphoribosyltransferase, reversible, EC 2.4.2.22, 2.4.2.8
   Diphosphate + Xanthosine 5-phosphate <=> 5-Phospho-alpha-D-ribose 1-diphosphate + Xanthine  (cytosol)
   Genes: ERR1203957.contigs.RAST.CDS.141